Organism: Rubrivivax gelatinosus IL144, genome GCF_000284255.1 (Betaproteobacteria); 2 of 2 orthologous groups of one pathway present.

- AceA, Isocitrate lyase (COG2224; EC 4.1.3.1): RGE_RS12725 (WP_014428818.1, 431 aa)
  D-threo-isocitrate = glyoxylate + succinate
- AceB, Malate synthase (COG2225; EC 2.3.3.9): RGE_RS22410 (WP_014430774.1, 729 aa)
  glyoxylate + acetyl-CoA + H2O = (S)-malate + CoA + H(+)

Pathway or system: TCA cycle, glyoxylate bypass.
